AGORA2 Blautia wexlerae ERR1022377: Terpenoid backbone biosynthesis
Organism: Blautia wexlerae ERR1022377
14 reactions and 9 genes.

reaction | equation | compartment | EC | gene rule | PMID
1-deoxy-D-xylulose 5-phosphate synthase | Glyceraldehyde 3-phosphate + H+ + Pyruvate => CO2 + 1-deoxy-D-xylulose 5-phosphate | cytosol | 4.1.3.37 | ERR1022377.contigs.RAST.CDS.2843 | -
1-deoxy-D-xylulose reductoisomerase, reversible | 1-deoxy-D-xylulose 5-phosphate + H+ + NADPH <=> 2-C-methyl-D-erythritol 4-phosphate + NADP+ | cytosol | 1.1.1.267 | ERR1022377.contigs.RAST.CDS.3615 | -
2-C-methyl-D-erythritol 4-phosphate cytidylyltransferase | 2-C-methyl-D-erythritol 4-phosphate + CTP + H+ => 4-(cytidine 5-diphospho)-2-C-methyl-D-erythritol + Diphosphate | cytosol | 2.7.7.60 | ERR1022377.contigs.RAST.CDS.544 | -
4-(cytidine 5-diphospho)-2-C-methyl-D-erythritol kinase | 4-(cytidine 5-diphospho)-2-C-methyl-D-erythritol + ATP => 2-phospho-4-(cytidine 5-diphospho)-2-C-methyl-D-erythritol + ADP + H+ | cytosol | 2.7.1.148 | ERR1022377.contigs.RAST.CDS.3225 | -
2-C-methyl-D-erythritol 2,4-cyclodiphosphate synthase | 2-phospho-4-(cytidine 5-diphospho)-2-C-methyl-D-erythritol => 2-C-methyl-D-erythritol 2,4-cyclodiphosphate + CMP | cytosol | 4.6.1.12 | ERR1022377.contigs.RAST.CDS.3172 | -
2C-methyl-D-erythritol 2,4 cyclodiphosphate dehydratase | 2-C-methyl-D-erythritol 2,4-cyclodiphosphate + NADH => 1-hydroxy-2-methyl-2-(E)-butenyl 4-diphosphate + H2O + NAD+ | cytosol | 1.17.7.1 | ERR1022377.contigs.RAST.CDS.2610 | -
1-hydroxy-2-methyl-2-(E)-butenyl 4-diphosphate reductase (dmpp) | 1-hydroxy-2-methyl-2-(E)-butenyl 4-diphosphate + H+ + NADH => Dimethylallyl diphosphate + H2O + NAD+ | cytosol | 1.17.1.2 | ERR1022377.contigs.RAST.CDS.1982 or ERR1022377.contigs.RAST.CDS.1983 | -
4-hydroxy-3-methylbut-2-enyl diphosphate reductase (NADP), reversible | 1-hydroxy-2-methyl-2-(E)-butenyl 4-diphosphate + H+ + NADPH <=> Dimethylallyl diphosphate + H2O + NADP+ | cytosol | 1.17.1.2 | ERR1022377.contigs.RAST.CDS.1983 or ERR1022377.contigs.RAST.CDS.1982 | -
1-hydroxy-2-methyl-2-(E)-butenyl 4-diphosphate reductase (ipdp) | 1-hydroxy-2-methyl-2-(E)-butenyl 4-diphosphate + H+ + NADH => H2O + Isopentenyl diphosphate + NAD+ | cytosol | 1.17.1.2 | ERR1022377.contigs.RAST.CDS.1983 or ERR1022377.contigs.RAST.CDS.1982 | -
geranylgeranyltranstransferase | 2-trans,6-trans,10-trans-geranylgeranyl diphosphate(3-) + Isopentenyl diphosphate => all-trans-Pentaprenyl diphosphate + Diphosphate | cytosol | 2.5.1.81 | ERR1022377.contigs.RAST.CDS.174 | -
trans-pentaprenyltranstransferase | Isopentenyl diphosphate + all-trans-Pentaprenyl diphosphate => all-trans-Hexaprenyl diphosphate + Diphosphate | cytosol | 2.5.1.90 | ERR1022377.contigs.RAST.CDS.174 | -
trans-hexaprenyltranstransferase | all-trans-Hexaprenyl diphosphate + Isopentenyl diphosphate => all-trans-Heptaprenyl diphosphate + Diphosphate | cytosol | 2.5.1.30 | ERR1022377.contigs.RAST.CDS.174 and unknown gene | -
all-trans-Heptaprenyltransferase | all-trans-Heptaprenyl diphosphate + Isopentenyl diphosphate => all-trans-Octaprenyl diphosphate + Diphosphate | cytosol | 2.5.1.90 | - | -
isopentenyl-diphosphateNAD(P)+ oxidoreductase | 1-hydroxy-2-methyl-2-(E)-butenyl 4-diphosphate + H+ + NADPH => H2O + Isopentenyl diphosphate + NADP+ | cytosol | 1.17.1.2 | ERR1022377.contigs.RAST.CDS.1983 or ERR1022377.contigs.RAST.CDS.1982 | -

Genes: ERR1022377.contigs.RAST.CDS.3225, ERR1022377.contigs.RAST.CDS.1982, ERR1022377.contigs.RAST.CDS.1983, ERR1022377.contigs.RAST.CDS.3615, ERR1022377.contigs.RAST.CDS.2843, ERR1022377.contigs.RAST.CDS.174, ERR1022377.contigs.RAST.CDS.2610, ERR1022377.contigs.RAST.CDS.3172, ERR1022377.contigs.RAST.CDS.544